A KEGG organism pathway
Organism: Gardnerella piotii (Prokaryotes > Bacteria > Actinomycetota > Gardnerella)
The steps and any description are KEGG's general ones. This genome's genes are matched to them by orthology.
Only part of this genome's gene assignments is listed here.

[Reactions]
* D-Fructose 1,6-bisphosphate <=> D-Glyceraldehyde 3-phosphate. D-Fructose 1,6-bisphosphate <=> Glycerone phosphate + D-Glyceraldehyde 3-phosphate (R01068, EC 4.1.2.13). Catalysed by fructose-bisphosphate aldolase, class II: fbaA (K9E43_03560).
* D-Glyceraldehyde 3-phosphate <=> Glycerone phosphate (R01015, EC 5.3.1.1). Catalysed by triosephosphate isomerase (TIM): tpiA (K9E43_00025).
* D-Fructose 1-phosphate <=> Glycerone phosphate + D-Glyceraldehyde (R02568, EC 4.1.2.13). Catalysed by fructose-bisphosphate aldolase, class II: fbaA.
* L-Fuconate => 2-Dehydro-3-deoxy-L-fuconate. L-Fuconate <=> 2-Dehydro-3-deoxy-L-fuconate + H2O (R03688, EC 4.2.1.68). Catalysed by L-fuconate dehydratase: K9E43_05755.

This pathway is Fructose and mannose metabolism - Gardnerella piotii.
KEGG pathway gpt00051
Class: Metabolism > Carbohydrate metabolism
